Pyruvate oxidation in Moorella thermoacetica DSM 2955

Genome GCF_001267435.1 (Clostridia); 4 of 10 orthologous groups present.

- PorA, Pyruvate:ferredoxin oxidoreductase or related 2-oxoacid:ferredoxin oxidoreductase, alpha subunit (COG0674; EC 1.2.7.1): MOTHA_RS00185 (WP_011391582.1, 363 aa), MOTHA_RS00340 (WP_011391612.1, 1171 aa), MOTHA_RS02015 (WP_011391921.1, 405 aa), MOTHA_RS08195 (WP_011393098.1, 395 aa), MOTHA_RS09925 (WP_011393422.1, 391 aa), MOTHA_RS10250 (WP_011393482.1, 390 aa)
  2 oxidized [2Fe-2S]-[ferredoxin] + pyruvate + CoA = 2 reduced [2Fe-2S]-[ferredoxin] + acetyl-CoA + CO2 + H(+)
- PorB, Pyruvate:ferredoxin oxidoreductase or related 2-oxoacid:ferredoxin oxidoreductase, beta subunit (COG1013; EC 1.2.7.1): MOTHA_RS00190 (WP_011391583.1, 264 aa), MOTHA_RS00340 (WP_011391612.1, 1171 aa), MOTHA_RS02020 (WP_011391922.1, 288 aa), MOTHA_RS08190 (WP_011393097.1, 314 aa), MOTHA_RS09920 (WP_011393421.1, 273 aa), MOTHA_RS10255 (WP_011393483.1, 281 aa)
  2 oxidized [2Fe-2S]-[ferredoxin] + pyruvate + CoA = 2 reduced [2Fe-2S]-[ferredoxin] + acetyl-CoA + CO2 + H(+)
- PorG, Pyruvate:ferredoxin oxidoreductase or related 2-oxoacid:ferredoxin oxidoreductase, gamma subunit (COG1014; EC 1.2.7.1): MOTHA_RS00195 (WP_011391584.1, 190 aa), MOTHA_RS00340 (WP_011391612.1, 1171 aa), MOTHA_RS02005 (WP_011391919.1, 182 aa), MOTHA_RS04810 (WP_011392451.1, 192 aa), MOTHA_RS08200 (WP_011393099.1, 315 aa), MOTHA_RS09935 (WP_011393424.1, 195 aa), MOTHA_RS10260 (WP_011393484.1, 175 aa), MOTHA_RS11760 (WP_011393759.1, 192 aa)
  2 oxidized [2Fe-2S]-[ferredoxin] + pyruvate + CoA = 2 reduced [2Fe-2S]-[ferredoxin] + acetyl-CoA + CO2 + H(+)
- PorD, Pyruvate:ferredoxin oxidoreductase or related 2-oxoacid:ferredoxin oxidoreductase, delta subunit (COG1144; EC 1.2.7.1): MOTHA_RS08200 (WP_011393099.1, 315 aa), MOTHA_RS09930 (WP_011393423.1, 96 aa)
  2 oxidized [2Fe-2S]-[ferredoxin] + pyruvate + CoA = 2 reduced [2Fe-2S]-[ferredoxin] + acetyl-CoA + CO2 + H(+)
Not found in this genome: AcoB (COG0022), AceF (COG0508), AcoA (COG1071), PflD (COG1882), AceE (COG2609), PDC1 (COG3961)
